Organism: Boechera stricta
Source: PlantRegMap
Method: promoter scan with the factor's binding motif, no further support

Genes with the motif in their promoter (291):
Bostr.15697s0074, Bostr.8819s0067, Bostr.7867s0447, Bostr.15697s0061, Bostr.2199s0032, Bostr.15774s0310, Bostr.0597s0179, Bostr.25542s0227, Bostr.19424s0335, Bostr.10689s0017, Bostr.8819s0163, Bostr.26675s0100, Bostr.2983s0025, Bostr.0556s0095, Bostr.26833s0668, Bostr.10273s0067, Bostr.7200s0014, Bostr.2570s0280, Bostr.9017s0024, Bostr.7128s0604, Bostr.23794s0050, Bostr.19424s0352, Bostr.25219s0525, Bostr.29827s0178, Bostr.0597s0181,
Bostr.26959s0078, Bostr.3640s0039, Bostr.15697s0008, Bostr.2570s0005, Bostr.18351s0254, Bostr.7867s0109, Bostr.13671s0460, Bostr.6758s0059, Bostr.13158s0224, Bostr.27895s0164, Bostr.25463s0184, Bostr.7867s1464, Bostr.18473s0374, Bostr.7867s1116, Bostr.19424s0144, Bostr.28625s0031, Bostr.9345s0017, Bostr.10040s0284, Bostr.19424s0183, Bostr.2199s0010, Bostr.0556s0560, Bostr.22252s0174, Bostr.10199s0154, Bostr.7867s1225, Bostr.1684s0002,
Bostr.7128s0537, Bostr.12645s0023, Bostr.23794s0298, Bostr.4962s0001, Bostr.30275s0413, Bostr.0124s0158, Bostr.24399s0076, Bostr.0568s0533, Bostr.10040s0054, Bostr.7128s0343, Bostr.13944s0001, Bostr.25219s0328, Bostr.7867s1019, Bostr.22252s0327, Bostr.11793s0095, Bostr.23794s0673, Bostr.18473s0315, Bostr.0568s0026, Bostr.19424s1005, Bostr.3148s0167, Bostr.13083s0038, Bostr.3288s0008, Bostr.29044s0076, Bostr.10273s0147, Bostr.26527s0240,
Bostr.15654s0023, Bostr.18473s0008, Bostr.3979s0001, Bostr.13129s0488, Bostr.24399s0073, Bostr.3359s0041, Bostr.0610s0001, Bostr.7867s0215, Bostr.26675s0313, Bostr.20129s0191, Bostr.10064s0075, Bostr.13158s0133, Bostr.30275s0396, Bostr.7867s1504, Bostr.0556s0496, Bostr.20968s0001, Bostr.0597s0045, Bostr.0556s0104, Bostr.19424s0652, Bostr.10689s0114, Bostr.22252s0245, Bostr.20505s0036, Bostr.7867s0765, Bostr.29514s0032, Bostr.20505s0005,
Bostr.20129s0116, Bostr.2199s0014, Bostr.9638s0118, Bostr.7128s0100, Bostr.13158s0280, Bostr.7128s0605, Bostr.12302s0115, Bostr.0568s0503, Bostr.24399s0027, Bostr.29223s0205, Bostr.25463s0265, Bostr.13158s0338, Bostr.25463s0361, Bostr.3148s0005, Bostr.26959s0206, Bostr.30275s0462, Bostr.18473s0007, Bostr.10273s0448, Bostr.18351s0242, Bostr.13158s0063, Bostr.24513s0065, Bostr.29223s0208, Bostr.13671s0315, Bostr.0124s0164, Bostr.23794s0392,
Bostr.23794s0167, Bostr.0597s0001, Bostr.0568s0450, Bostr.7903s0152, Bostr.7128s0320, Bostr.5224s0025, Bostr.29044s0075, Bostr.15774s0163, Bostr.7867s0021, Bostr.3148s0243, Bostr.2983s0080, Bostr.26833s0020, Bostr.26833s0100, Bostr.13671s0333, Bostr.16335s0078, Bostr.20129s0255, Bostr.3359s0156, Bostr.13129s0487, Bostr.28625s0255, Bostr.2570s0092, Bostr.20055s0030, Bostr.20129s0180, Bostr.23208s0001, Bostr.13158s0070, Bostr.24513s0025,
Bostr.25993s0489, Bostr.4450s0001, Bostr.3877s0061, Bostr.25219s0124, Bostr.2983s0054, Bostr.23794s0247, Bostr.29827s0019, Bostr.14268s0001, Bostr.26959s0379, Bostr.6758s0016, Bostr.15774s0301, Bostr.15697s0294, Bostr.3640s0038, Bostr.20129s0300, Bostr.25219s0157, Bostr.26527s0293, Bostr.2021s0100, Bostr.29514s0064, Bostr.17016s0015, Bostr.8169s0032, Bostr.18351s0309, Bostr.26833s0101, Bostr.8819s0026, Bostr.25219s0030, Bostr.18473s0354,
Bostr.7867s0127, Bostr.0556s0131, Bostr.12659s0103, Bostr.0568s0448, Bostr.19424s0654, Bostr.25463s0039, Bostr.2983s0177, Bostr.28625s0125, Bostr.13083s0040, Bostr.0124s0146, Bostr.12659s0038, Bostr.10273s0190, Bostr.7867s0897, Bostr.12645s0009, Bostr.10040s0077, Bostr.20903s0107, Bostr.26833s0362, Bostr.25219s0029, Bostr.10689s0087, Bostr.20129s0311, Bostr.26833s0865, Bostr.3148s0006, Bostr.29514s0021, Bostr.7867s1436, Bostr.7867s0870,
Bostr.6864s0197, Bostr.7200s0149, Bostr.26675s0312, Bostr.25219s0122, Bostr.7867s0520, Bostr.20903s0143, Bostr.7128s0023, Bostr.28625s0284, Bostr.27991s0180, Bostr.12722s0028, Bostr.20129s0084, Bostr.10689s0108, Bostr.2021s0108, Bostr.13158s0281, Bostr.7867s0176, Bostr.4485s0015, Bostr.12645s0027, Bostr.0568s0472, Bostr.5022s0068, Bostr.26959s0120, Bostr.0597s0035, Bostr.26833s0282, Bostr.3640s0144, Bostr.14419s0047, Bostr.20903s0139,
Bostr.1460s0061, Bostr.26675s0413, Bostr.18473s0043, Bostr.13158s0339, Bostr.26833s0564, Bostr.29223s0194, Bostr.15774s0191, Bostr.1460s0038, Bostr.13129s0242, Bostr.7128s0694, Bostr.2983s0058, Bostr.19424s0801, Bostr.7867s1065, Bostr.25219s0297, Bostr.13129s0411, Bostr.3359s0042, Bostr.17775s0029, Bostr.19424s0340, Bostr.15697s0009, Bostr.26527s0312, Bostr.28625s0256, Bostr.10040s0342, Bostr.13671s0107, Bostr.28625s0310, Bostr.0597s0138,
Bostr.19046s0022, Bostr.19424s0932, Bostr.1460s0057, Bostr.26326s0066, Bostr.22157s0140, Bostr.3148s0066, Bostr.12659s0012, Bostr.19424s0411, Bostr.9600s0021, Bostr.24399s0024, Bostr.25219s0447, Bostr.12659s0263, Bostr.0597s0165, Bostr.7867s0805, Bostr.1739s0001, Bostr.25463s0238, Bostr.19424s1086, Bostr.26675s0373, Bostr.26527s0072, Bostr.19424s0642, Bostr.26675s0449, Bostr.10040s0141, Bostr.5763s0082, Bostr.29223s0052, Bostr.26833s0127,
Bostr.5763s0031, Bostr.14419s0066, Bostr.26959s0260, Bostr.6251s0113, Bostr.24399s0002, Bostr.8819s0036, Bostr.7200s0115, Bostr.26833s0479, Bostr.20012s0002, Bostr.1460s0037, Bostr.25542s0152, Bostr.7867s1267, Bostr.3640s0155, Bostr.13129s0110, Bostr.12302s0153, Bostr.0556s0510

Regulon: Bostr.25993s0297 targets
